TCA cycle in Citreicella thiooxidans DSM 10146
Subsystem of EMBL GEMs Citreicella thiooxidans DSM 10146, a genome-scale metabolic model of Citreicella thiooxidans DSM 10146. It holds 3 reactions and 4 genes.
The model file names no subsystems; reactions are grouped by the subsystem or pathway that their identifiers have in BiGG, VMH, KEGG or MetaCyc, so a group may be only a fragment of its pathway.

1. Pyruvate carboxylase (PC), EC 6.4.1.1
   ATP + Bicarbonate + Pyruvate → ADP + H+ + Oxaloacetate + Phosphate  (cytosol)
   Genes: BLQ77_RS17970 [WP_089961715_1]

2. Pyruvate dehydrogenase (dihydrolipoamide dehydrogenase) reversible (PDHcr), EC 1.8.1.4
   Nicotinamide adenine dinucleotide + Dihydrolipoamide → H+ + Nicotinamide adenine dinucleotide - reduced + Lipoamide  (cytosol)
   Genes: lpdA [WP_008884626_1] or lpdA [WP_089958671_1] or BLQ77_RS25495 [WP_089963911_1]

3. Oxoglutarate dehydrogenase (lipoamide) (AKGDa), EC 1.2.4.2
   2-Oxoglutarate + H+ + Lipoamide ⇌ CO2 + S Succinyldihydrolipoamide  (cytosol)
   Genes: BLQ77_RS10505 [WP_089958657_1]

Genes: BLQ77_RS10505, BLQ77_RS17970, lpdA, BLQ77_RS25495